One subsystem of EMBL GEMs Flavobacterium noncentrifugens CGMCC 1 10076, a genome-scale metabolic model of Flavobacterium noncentrifugens CGMCC 1 10076: 11 reactions and 11 genes.
The model file names no subsystems; reactions are grouped by the subsystem or pathway that their identifiers have in BiGG, VMH, KEGG or MetaCyc, so a group may be only a fragment of its pathway.

1. 3-deoxy -D-manno-octulosonic -acid 8-phosphate synthase, EC 2.5.1.55
   D-Arabinose 5-phosphate + H2O + Phosphoenolpyruvate -> 3-Deoxy-D-manno-octulosonate 8-phosphate + Phosphate  (cytosol)
   Genes: WP_091393813.1

2. 3-deoxy-manno-octulosonate-8-phosphatase, EC 3.1.3.45
   H2O + 3-Deoxy-D-manno-octulosonate 8-phosphate -> 3-Deoxy-D-manno-2-octulosonate + Phosphate  (cytosol)
   Genes: WP_091394143.1

3. 3-deoxy-manno-octulosonate cytidylyltransferase, EC 2.7.7.38
   CTP + 3-Deoxy-D-manno-2-octulosonate -> CMP-3-deoxy-D-manno-octulosonate + Diphosphate  (cytosol)
   Genes: WP_091399146.1

4. 3-deoxy-D-manno-octulosonic acid transferase, EC 2.4.99.12
   CMP-3-deoxy-D-manno-octulosonate + 2,3,2'3'-Tetrakis(beta-hydroxymyristoyl)-D-glucosaminyl-1,6-beta-D-glucosamine 1,4'-bisphosphate -> CMP + H+ + KDO-lipid IV(A)  (cytosol)
   Genes: WP_091391480.1

5. 3-deoxy-D-manno-octulosonic acid transferase, EC 2.4.99.13
   CMP-3-deoxy-D-manno-octulosonate + KDO-lipid IV(A) -> CMP + H+ + KDO(2)-lipid IV(A)  (cytosol)
   Genes: WP_091391480.1

6. UDP-N-acetylglucosamine acyltransferase, EC 2.3.1.129
   (R)-3-Hydroxytetradecanoyl-[acyl-carrier protein] + UDP-N-acetyl-D-glucosamine <-> Acyl carrier protein + UDP-3-O-(3-hydroxytetradecanoyl)-N-acetylglucosamine  (cytosol)
   Genes: WP_091396898.1 or (WP_007137004.1 and WP_091396898.1)

7. UDP-3-O-acetylglucosamine deacetylase, EC 3.5.1.108
   H2O + UDP-3-O-(3-hydroxytetradecanoyl)-N-acetylglucosamine -> Acetate + UDP-3-O-(3-hydroxytetradecanoyl)-D-glucosamine  (cytosol)
   Genes: WP_091396901.1

8. UDP-3-O-(3-hydroxymyristoyl)glucosamine acyltransferase, EC 2.3.1.191
   (R)-3-Hydroxytetradecanoyl-[acyl-carrier protein] + UDP-3-O-(3-hydroxytetradecanoyl)-D-glucosamine -> Acyl carrier protein + H+ + UDP-2,3-bis(3-hydroxytetradecanoyl)glucosamine  (cytosol)
   Genes: WP_091396903.1

9. Lipid A disaccaride synthase, EC 2.4.1.182
   2,3-Bis(3-hydroxytetradecanoyl)-beta-D-glucosaminyl 1-phosphate + UDP-2,3-bis(3-hydroxytetradecanoyl)glucosamine -> H+ + Lipid A Disaccharide + UDP  (cytosol)
   Genes: WP_091397500.1

10. Tetraacyldisaccharide 4'kinase, EC 2.7.1.130
   ATP + Lipid A Disaccharide -> ADP + H+ + 2,3,2'3'-Tetrakis(beta-hydroxymyristoyl)-D-glucosaminyl-1,6-beta-D-glucosamine 1,4'-bisphosphate  (cytosol)
   Genes: WP_091392970.1

11. UDP-sugar hydrolase, EC 3.6.1.54
   H2O + UDP-2,3-bis(3-hydroxytetradecanoyl)glucosamine -> 2 H+ + 2,3-Bis(3-hydroxytetradecanoyl)-beta-D-glucosaminyl 1-phosphate + UMP  (cytosol)
   Genes: WP_091391648.1

Subsystem: Lipopolysaccharide Biosynthesis / Recycling